One subsystem of Aliivibrio_finisterrensis_MAG_01_testmultiplegenomes (TheMEMOLab/SalmonMicrobialGenomeAtlas_SMGA), a genome-scale metabolic model of Aliivibrio finisterrensis: 19 reactions and 8 genes.

- 2 ATP + L-glutamine + Water + Bicarbonate -> 2 ADP + Carbamoyl phosphate + L-glutamate + 2 proton + hydrogenphosphate in the cytosol. Carbamoyl-Phosphate Synthase (Glutamine-Hydrolysing) (EC 6.3.5.5), encoded by Aliivibrio_finisterrensis_MAG_01__testmultiplegenomes.RAST.CDS.1085 and Aliivibrio_finisterrensis_MAG_01__testmultiplegenomes.RAST.CDS.1084.
- L-aspartate + Carbamoyl phosphate -> N-Carbamoyl-L-aspartate + proton + hydrogenphosphate in the cytosol. aspartate carbamoyltransferase (EC 2.1.3.2), encoded by Aliivibrio_finisterrensis_MAG_01__testmultiplegenomes.RAST.CDS.334 or Aliivibrio_finisterrensis_MAG_01__testmultiplegenomes.RAST.CDS.335.
- ATP + L-glutamine + Water + UTP -> ADP + CTP + L-glutamate + 2 proton + hydrogenphosphate in the cytosol. CTP Synthase (Glutamine) (EC 6.3.4.2), encoded by Aliivibrio_finisterrensis_MAG_01__testmultiplegenomes.RAST.CDS.189.
- Orotate + 5-Phospho-alpha-D-ribose 1-diphosphate -> Orotidine 5-phosphate + Diphosphate in the cytosol. Orotidine-5-phosphate pyrophosphate phosphoribosyltransferase, encoded by Aliivibrio_finisterrensis_MAG_01__testmultiplegenomes.RAST.CDS.37.
- proton + Orotidine 5-phosphate -> Carbon dioxide + UMP in the cytosol. Orotidine-5-Phosphate Decarboxylase (EC 4.1.1.23), encoded by Aliivibrio_finisterrensis_MAG_01__testmultiplegenomes.RAST.CDS.1356.
- ATP + Uridine -> ADP + proton + UMP in the cytosol. Uridine Kinase (ATP:Uridine) (EC 2.7.1.213, 2.7.1.48), encoded by Aliivibrio_finisterrensis_MAG_01__testmultiplegenomes.RAST.CDS.1359.
- Cytidine + dCTP -> CMP + dCDP + proton in the cytosol. cytidine kinase (dCTP:Cytidine), encoded by Aliivibrio_finisterrensis_MAG_01__testmultiplegenomes.RAST.CDS.1359.
- Cytidine + dUTP -> CMP + dUDP + proton in the cytosol. cytidine kinase (dUTP:Cytidine), encoded by Aliivibrio_finisterrensis_MAG_01__testmultiplegenomes.RAST.CDS.1359.
- Cytidine + dATP -> CMP + dADP + proton in the cytosol. cytidine kinase (dATP:Cytidine), encoded by Aliivibrio_finisterrensis_MAG_01__testmultiplegenomes.RAST.CDS.1359.
- Cytidine + dGTP -> CMP + dGDP + proton in the cytosol. cytidine kinase (dGTP:Cytidine), encoded by Aliivibrio_finisterrensis_MAG_01__testmultiplegenomes.RAST.CDS.1359.
- Cytidine + dTTP -> CMP + dTDP + proton in the cytosol. cytidine kinase (dTTP:Cytidine), encoded by Aliivibrio_finisterrensis_MAG_01__testmultiplegenomes.RAST.CDS.1359.
- GTP + Uridine -> GDP + proton + UMP in the cytosol. uridine kinase (GTP:Uridine) (EC 2.7.1.48), encoded by Aliivibrio_finisterrensis_MAG_01__testmultiplegenomes.RAST.CDS.1359.
- ITP(3-) + Uridine -> proton + IDP(3-) + UMP in the cytosol. uridine kinase (ITP:Uridine) (EC 2.7.1.48), encoded by Aliivibrio_finisterrensis_MAG_01__testmultiplegenomes.RAST.CDS.1359.
- Uridine + UTP -> proton + UDP + UMP in the cytosol. uridine kinase (UTP:Uridine), encoded by Aliivibrio_finisterrensis_MAG_01__testmultiplegenomes.RAST.CDS.1359.
- dCTP + Uridine -> dCDP + proton + UMP in the cytosol. uridine kinase (dCTP:Uridine), encoded by Aliivibrio_finisterrensis_MAG_01__testmultiplegenomes.RAST.CDS.1359.
- dUTP + Uridine -> dUDP + proton + UMP in the cytosol. uridine kinase (dUTP:Uridine), encoded by Aliivibrio_finisterrensis_MAG_01__testmultiplegenomes.RAST.CDS.1359.
- dATP + Uridine -> dADP + proton + UMP in the cytosol. uridine kinase (dATP:Uridine), encoded by Aliivibrio_finisterrensis_MAG_01__testmultiplegenomes.RAST.CDS.1359.
- dGTP + Uridine -> dGDP + proton + UMP in the cytosol. uridine kinase (dGTP:Uridine), encoded by Aliivibrio_finisterrensis_MAG_01__testmultiplegenomes.RAST.CDS.1359.
- dTTP + Uridine -> dTDP + proton + UMP in the cytosol. uridine kinase (dTTP:Uridine), encoded by Aliivibrio_finisterrensis_MAG_01__testmultiplegenomes.RAST.CDS.1359.

Genes: Aliivibrio_finisterrensis_MAG_01__testmultiplegenomes.RAST.CDS.334, Aliivibrio_finisterrensis_MAG_01__testmultiplegenomes.RAST.CDS.335, Aliivibrio_finisterrensis_MAG_01__testmultiplegenomes.RAST.CDS.1085, Aliivibrio_finisterrensis_MAG_01__testmultiplegenomes.RAST.CDS.1084, Aliivibrio_finisterrensis_MAG_01__testmultiplegenomes.RAST.CDS.189, Aliivibrio_finisterrensis_MAG_01__testmultiplegenomes.RAST.CDS.1356, Aliivibrio_finisterrensis_MAG_01__testmultiplegenomes.RAST.CDS.37, Aliivibrio_finisterrensis_MAG_01__testmultiplegenomes.RAST.CDS.1359

Subsystem: Pyrimidine synthesis